A KEGG organism pathway
Organism: Methyloradius palustris (Prokaryotes > Bacteria > Betaproteobacteria > Methyloradius)
The steps and any description are KEGG's general ones. This genome's genes are matched to them by orthology.
Only part of this genome's gene assignments is listed here.

Genes
ligA (ZMTM_13720): DNA ligase [K01972; EC 6.5.1.2]
dnaB (ZMTM_12390): replicative DNA helicase [K02314; EC 5.6.2.3]
dnaG (ZMTM_22260): DNA primase [K02316; EC 2.7.7.101]
polA (ZMTM_03340): DNA polymerase I [K02335; EC 2.7.7.7]
dnaE (ZMTM_15740): DNA-directed DNA polymerase [K02337; EC 2.7.7.7]
dnaN (ZMTM_00020): DNA polymerase III subunit beta [K02338; EC 2.7.7.7]
ZMTM_02130: DNA polymerase III subunit chi [K02339; EC 2.7.7.7]
holA (ZMTM_20510): DNA polymerase III subunit delta [K02340; EC 2.7.7.7]
holB (ZMTM_13250): DNA polymerase III subunit delta' [K02341; EC 2.7.7.7]
dnaQ (ZMTM_12230): DNA polymerase III subunit epsilon [K02342; EC 2.7.7.7]
ZMTM_14740: hypothetical protein [K02343; EC 2.7.7.7]
ZMTM_23110: hypothetical protein [K03111]
rnhA (ZMTM_12220): ribonuclease H [K03469; EC 3.1.26.4]
rnhB (ZMTM_13080): ribonuclease HII [K03470; EC 3.1.26.4]
ZMTM_19730: replication factor C small subunit [K04801]

The pathway described above: DNA replication - Methyloradius palustris
KEGG pathway mpau03030
Class: Genetic Information Processing > Replication and repair
